A KEGG organism pathway
Organism: Cololabis saira (Pacific saury) (Eukaryotes > Animals > Fishes > other Teleostei)
Derived from the reference map by orthology, which does not show that the pathway is active here.

Interactions and regulation (reference wiring, genes placed by orthology)
Key: -> activation, -| inhibition, => induced expression, =| repressed expression, --- binding, -+- dissociation, ..> indirect effect, -/- lost interaction, ... state change.
csnk1e/133421402 [CSNK1E] phosphorylates per2/133441576 [PER2]
per2/133441576 [PER2] -> the complex of csnk1e/133421402 [CSNK1E] + per2/133441576 [PER2]
the complex of csnk1e/133421402 [CSNK1E] + per2/133441576 [PER2] ... the complex of csnk1e/133421402 [CSNK1E] + per2/133441576 [PER2]
the complex of csnk1e/133421402 [CSNK1E] + per2/133441576 [PER2] ... the complex of csnk1e/133421402 [CSNK1E] + per2/133441576 [PER2]
the complex of csnk1e/133421402 [CSNK1E] + per2/133441576 [PER2] -| the complex of bmal1a/133423834 [ARNTL] + clockb/clocka
the complex of bmal1a/133423834 [ARNTL] + clockb/clocka => per2/133441576 [PER2]; hlfa/dbpb
hlfa/dbpb => clockb/clocka; bmal1a/133423834 [ARNTL]
the complex of lsm12b + atxn2l/atxn2/133419802 [ATXN2] -> per2/133441576 [PER2] (indirect effect)

Genes
clockb (133456933): circadian locomoter output cycles kaput protein [K02223; EC 2.3.1.48]
clocka (133458272): circadian locomoter output cycles kaput protein [K02223; EC 2.3.1.48]
133423834: aryl hydrocarbon receptor nuclear translocator-like protein 1 [K02296]
bmal1a (133443885): aryl hydrocarbon receptor nuclear translocator-like protein 1 [K02296]
133441576: period circadian protein homolog 2-like [K02633]
per2 (133452724): period circadian protein homolog 2 isoform X1 [K02633]
gsk3ba (133445864): glycogen synthase kinase-3 beta isoform X1 [K03083; EC 2.7.11.26]
csnk1e (133419678): casein kinase I isoform X1 [K08960; EC 2.7.11.1]
133421402: casein kinase I isoform X1 [K08960; EC 2.7.11.1]
hlfa (133421524): hepatic leukemia factor [K09057]
dbpb (133433734): hepatic leukemia factor [K09057]
133419802: ataxin-2 [K23625]
atxn2l (133422523): ataxin-2 [K23625]
atxn2 (133450633): ataxin-2 [K23625]
lsm12b (133419278): protein LSM12 [K23643]

Name of this pathway: Circadian rhythm - fly - Cololabis saira (Pacific saury)
KEGG pathway csai04711
Class: Organismal Systems > Environmental adaptation

Circadian rhythm is an internal biological clock, which enables to sustain an approximately 24-hour rhythm in the absence of environmental cues. In the fruit fly Drosophila melanogaster, seven genes that contribute to the central clock function are known: period (per), timeless (tim), Clock (Clk), cycle (cyc), vrille (vri), double-time (dbt), and shaggy (sgg). The core of the circadian clock consists of molecular feedback loops where per and tim gene products (PER and TIM proteins) eventually turn off their own transcription. The CLK/CYC heterodimer activates transcription of per and tim genes, while the PER and TIM repressor proteins accumulate in the cytoplasm. After nuclear entry of PER and TIM, transcription is inhibited by direct binding of the PER/TIM heterodimer to the CLK/CYC heterodimer. This shutoff lasts until the PER and TIM proteins are degraded allowing a new round of transcription to occur.
